# Lysine biosynthesis - Parvimonas micra
KEGG pathway pmic00300
Organism: Parvimonas micra (Prokaryotes > Bacteria > other Bacillota > Parvimonas)
Derived from the reference map by orthology, which does not show that the pathway is active here.
Class: Metabolism > Amino acid metabolism

## Reactions
  meso-2,6-Diaminoheptanedioate => UDP-N-acetylmuramoyl-L-alanyl-gamma-D-glutamyl-meso-2,6-diaminopimelate. ATP + UDP-N-acetylmuramoyl-L-alanyl-D-glutamate + meso-2,6-Diaminoheptanedioate <=> ADP + Orthophosphate + UDP-N-acetylmuramoyl-L-alanyl-gamma-D-glutamyl-meso-2,6-diaminopimelate (R02788, EC 6.3.2.13). Catalysed by UDP-N-acetylmuramoyl-L-alanyl-D-glutamate--2,6-diaminopimelate ligase: NW74_01800.
  UDP-N-acetylmuramoyl-L-alanyl-gamma-D-glutamyl-meso-2,6-diaminopimelate => UDP-N-acetylmuramoyl-L-alanyl-D-glutamyl-6-carboxy-L-lysyl-D-alanyl-D-alanine. ATP + UDP-N-acetylmuramoyl-L-alanyl-gamma-D-glutamyl-meso-2,6-diaminopimelate + D-Alanyl-D-alanine <=> ADP + Orthophosphate + UDP-N-acetylmuramoyl-L-alanyl-D-glutamyl-6-carboxy-L-lysyl-D-alanyl-D-alanine (R04617, EC 6.3.2.10). Catalysed by UDP-N-acetylmuramoyl-tripeptide--D-alanyl-D-alanine ligase: NW74_06375.

## Compounds on the reference map, across all species
Acetyl-CoA; 2-Oxoglutarate; L-Lysine; L-Aspartate; L-Homoserine; 2-Oxoadipate; L-Aspartate 4-semialdehyde; N6-(L-1,3-Dicarboxypropyl)-L-lysine; LL-2,6-Diaminoheptanedioate; meso-2,6-Diaminoheptanedioate; L-2-Aminoadipate; (R)-2-Hydroxybutane-1,2,4-tricarboxylate; 4-Phospho-L-aspartate; L-2-Amino-6-oxoheptanedioate; 2,3,4,5-Tetrahydrodipicolinate; (Z)-But-1-ene-1,2,4-tricarboxylate; L-2-Aminoadipate 6-semialdehyde; N6-Acetyl-LL-2,6-diaminoheptanedioate; N-Succinyl-LL-2,6-diaminoheptanedioate; N-Succinyl-2-L-amino-6-oxoheptanedioate; UDP-N-acetylmuramoyl-L-alanyl-gamma-D-glutamyl-meso-2,6-diaminopimelate; UDP-N-acetylmuramoyl-L-alanyl-D-glutamyl-6-carboxy-L-lysyl-D-alanyl-D-alanine; alpha-Aminoadipoyl-S-acyl enzyme; N-Acetyl-L-2-amino-6-oxopimelate; L-2-Aminoadipate adenylate; Homoisocitrate; L-Pyrrolysine; LysW-gamma-L-alpha-aminoadipate; LysW-gamma-L-alpha-aminoadipyl 6-phosphate; LysW-gamma-L-alpha-aminoadipate 6-semialdehyde; LysW-gamma-L-lysine; (2S,4S)-4-Hydroxy-2,3,4,5-tetrahydrodipicolinate; (2R,3R)-3-Methylornithine; (2R,3R)-3-Methylornithinyl-N6-lysine; (2R,3R)-3-Methylglutamyl-5-semialdehyde-N6-lysine

## Related pathways
  Glycolysis / Gluconeogenesis; Citrate cycle (TCA cycle); Alanine, aspartate and glutamate metabolism; Glycine, serine and threonine metabolism; Lysine degradation; Peptidoglycan biosynthesis; Pyruvate metabolism
